A KEGG organism pathway
Organism: Pseudactinotalea sp. HY158 (Prokaryotes > Bacteria > Actinomycetota > Pseudactinotalea)
Derived from the reference map by orthology, which does not show that the pathway is active here.

Reactions
  Dhurrin => (S)-4-Hydroxymandelonitrile. Dhurrin + H2O <=> (S)-4-Hydroxymandelonitrile + beta-D-Glucose (R10035, EC 3.2.1.21). Catalysed by beta-glucosidase: GCE65_08370; beta-glucosidase: GCE65_07745.
  Glycine <=> L-Serine. 5,10-Methylenetetrahydrofolate + Glycine + H2O <=> Tetrahydrofolate + L-Serine (R00945, EC 2.1.2.1). Catalysed by glycine hydroxymethyltransferase: GCE65_13115.
  Prunasin => Mandelonitrile. Prunasin + H2O <=> Mandelonitrile + D-Glucose (R02558, EC 3.2.1.21). Catalysed by beta-glucosidase: GCE65_08370; beta-glucosidase: GCE65_07745.
  Amygdalin => Prunasin. Prunasin + D-Glucose <=> Amygdalin + H2O (R02985, EC 3.2.1.21). Catalysed by beta-glucosidase: GCE65_08370; beta-glucosidase: GCE65_07745.
  Lotaustralin => (2R)-2-Hydroxy-2-methylbutanenitrile. Lotaustralin + H2O <=> (2R)-2-Hydroxy-2-methylbutanenitrile + beta-D-Glucose (R10039, EC 3.2.1.21). Catalysed by beta-glucosidase: GCE65_08370; beta-glucosidase: GCE65_07745.
  Linamarin => Acetone cyanohydrin. Linamarin + H2O <=> Acetone cyanohydrin + beta-D-Glucose (R10040, EC 3.2.1.21). Catalysed by beta-glucosidase: GCE65_08370; beta-glucosidase: GCE65_07745.

This pathway is Cyanoamino acid metabolism - Pseudactinotalea sp. HY158.
KEGG pathway psei00460
Class: Metabolism > Metabolism of other amino acids
